One subsystem of EMBL GEMs Carnobacterium gallinarum DSM 4847 MT44, a genome-scale metabolic model of Carnobacterium gallinarum DSM 4847 MT44: 3 reactions and 1 gene.
The model file names no subsystems; reactions are grouped by the subsystem or pathway that their identifiers have in BiGG, VMH, KEGG or MetaCyc, so a group may be only a fragment of its pathway.

reaction | equation | compartment | EC | gene rule | PMID
Decaprenyl synthase | Farnesyl diphosphate + 7 Isopentenyl diphosphate -> 7 Diphosphate + All trans Decaprenyl diphosphate | cytosol | 2.5.1.91 | - | -
Undecaprenyl-diphosphate synthase | Isopentenyl diphosphate + All trans Decaprenyl diphosphate -> Diphosphate + Undecaprenyl diphosphate | cytosol | - | WP_034564654.1 | -
2C-methyl-D-erythritol 2,4 cyclodiphosphate dehydratase | 2-C-methyl-D-erythritol 2,4-cyclodiphosphate + H+ -> 1-hydroxy-2-methyl-2-(E)-butenyl 4-diphosphate + H2O | cytosol | - | - | -

Subsystem: Polyprenyl Metabolism